NADH dehydrogenase in Cytophaga hutchinsonii ATCC 33406

Genome GCF_000014145.1 (Bacteroidota); 14 of 15 orthologous groups present.

- NuoB, NADH:ubiquinone oxidoreductase 20 kD subunit (chain B) or related Fe-S oxidoreductase (COG0377; EC 7.1.1.2): CHU_RS02535 (WP_041932144.1, 178 aa), CHU_RS06725 (WP_011584768.1, 181 aa)
  a ubiquinone + NADH + 5 H(+)(in) = a ubiquinol + NAD(+) + 4 H(+)(out)
- NuoD, NADH:ubiquinone oxidoreductase 49 kD subunit (chain D) (COG0649; EC 7.1.1.2): CHU_RS02545 (WP_011583916.1, 392 aa), CHU_RS06715 (WP_041932243.1, 406 aa)
  a ubiquinone + NADH + 5 H(+)(in) = a ubiquinol + NAD(+) + 4 H(+)(out)
- NuoK, NADH:ubiquinone oxidoreductase subunit 11 or 4L (chain K) (COG0713; EC 7.1.1.2): CHU_RS06680 (WP_011584759.1, 97 aa), CHU_RS12730 (WP_011585979.1, 101 aa)
  a ubiquinone + NADH + 5 H(+)(in) = a ubiquinol + NAD(+) + 4 H(+)(out)
- NuoA, NADH:ubiquinone oxidoreductase subunit 3 (chain A) (COG0838; EC 7.1.1.2): CHU_RS02530 (WP_011583913.1, 177 aa), CHU_RS06730 (WP_011584769.1, 126 aa)
  a ubiquinone + NADH + 5 H(+)(in) = a ubiquinol + NAD(+) + 4 H(+)(out)
- NuoJ, NADH:ubiquinone oxidoreductase subunit 6 (chain J) (COG0839; EC 7.1.1.2): CHU_RS06685 (WP_011584760.1, 169 aa), CHU_RS12735 (WP_011585980.1, 172 aa)
  a ubiquinone + NADH + 5 H(+)(in) = a ubiquinol + NAD(+) + 4 H(+)(out)
- NuoC, NADH:ubiquinone oxidoreductase 27 kD subunit (chain C) (COG0852; EC 7.1.1.2): CHU_RS02540 (WP_011583915.1, 168 aa), CHU_RS06720 (WP_041932244.1, 167 aa)
  a ubiquinone + NADH + 5 H(+)(in) = a ubiquinol + NAD(+) + 4 H(+)(out)
- NuoH, NADH:ubiquinone oxidoreductase subunit 1 (chain H) (COG1005; EC 7.1.1.2): CHU_RS06695 (WP_011584762.1, 342 aa), CHU_RS12745 (WP_011585982.1, 365 aa)
  a ubiquinone + NADH + 5 H(+)(in) = a ubiquinol + NAD(+) + 4 H(+)(out)
- NuoN, NADH:ubiquinone oxidoreductase subunit 2 (chain N) (COG1007; EC 7.1.1.2): CHU_RS06665 (WP_011584756.1, 457 aa), CHU_RS12715 (WP_011585976.1, 493 aa)
  a ubiquinone + NADH + 5 H(+)(in) = a ubiquinol + NAD(+) + 4 H(+)(out)
- NuoM, NADH:ubiquinone oxidoreductase subunit 4 (chain M) (COG1008; EC 7.1.1.2): CHU_RS06670 (WP_011584757.1, 487 aa), CHU_RS12720 (WP_011585977.1, 564 aa)
  a ubiquinone + NADH + 5 H(+)(in) = a ubiquinol + NAD(+) + 4 H(+)(out)
- NuoL, Membrane H+-translocase/NADH:ubiquinone oxidoreductase subunit 5 (chain L)/Multisubunit Na+/H+ antiporter, MnhA subunit (COG1009; EC 7.1.1.2): CHU_RS06675 (WP_011584758.1, 636 aa), CHU_RS12725 (WP_011585978.1, 685 aa)
  a ubiquinone + NADH + 5 H(+)(in) = a ubiquinol + NAD(+) + 4 H(+)(out)
- NuoG, NADH dehydrogenase/NADH:ubiquinone oxidoreductase 75 kD subunit (chain G) (COG1034; EC 7.1.1.2): CHU_RS06700 (WP_011584763.1, 323 aa)
  a ubiquinone + NADH + 5 H(+)(in) = a ubiquinol + NAD(+) + 4 H(+)(out)
- NuoI, Formate hydrogenlyase subunit 6/NADH:ubiquinone oxidoreductase 23 kD subunit (chain I) (COG1143; EC 7.1.1.2): CHU_RS06690 (WP_011584761.1, 175 aa), CHU_RS12740 (WP_011585981.1, 427 aa)
  a ubiquinone + NADH + 5 H(+)(in) = a ubiquinol + NAD(+) + 4 H(+)(out)
- NuoF, NADH:ubiquinone oxidoreductase, NADH-binding 51 kD subunit (chain F) (COG1894; EC 7.1.1.2): CHU_RS06705 (WP_011584764.1, 448 aa)
  a ubiquinone + NADH + 5 H(+)(in) = a ubiquinol + NAD(+) + 4 H(+)(out)
- NuoE, NADH:ubiquinone oxidoreductase 24 kD subunit (chain E) (COG1905; EC 7.1.1.2): CHU_RS06710 (WP_011584765.1, 177 aa)
  a ubiquinone + NADH + 5 H(+)(in) = a ubiquinol + NAD(+) + 4 H(+)(out)
Not found in this genome: NDUFA12 (COG3761)
